Organism: Amycolatopsis umgeniensis. Proteins placed by automatic annotation (unreviewed entries).

Sub-pathway: pyridoxal 5'-phosphate from pyridoxine 5'-phosphate
Step 1 of 1: pyridoxal 5'-phosphate synthase (EC 1.4.3.5). Genes: pdxH (HDA45_003243, A0A841AZ80)
  pyridoxine 5'-phosphate + O2 = pyridoxal 5'-phosphate + H2O2 [RHEA:15149]
  pyridoxamine 5'-phosphate + O2 + H2O = pyridoxal 5'-phosphate + H2O2 + NH4(+) [RHEA:15817]

Pathway: pyridoxal 5'-phosphate salvage (cofactor metabolism) in Amycolatopsis umgeniensis.
